MapMan bin: RNA processing > RNA modification > N6-threonylcarbamoylation > KEOPS/EKC threonylcarbamoyl-AMP synthase complex
Species: Citrus clementina
Database: MapMan bin assignment (PLAZA 5.0)
Identifier: 16.5.2.2
Parent bin: RNA processing > RNA modification > N6-threonylcarbamoylation
Child terms with annotated genes: RNA processing > RNA modification > N6-threonylcarbamoylation > KEOPS/EKC threonylcarbamoyl-AMP synthase complex > component KAE1 (2); RNA processing > RNA modification > N6-threonylcarbamoylation > KEOPS/EKC threonylcarbamoyl-AMP synthase complex > component BUD32 (1); RNA processing > RNA modification > N6-threonylcarbamoylation > KEOPS/EKC threonylcarbamoyl-AMP synthase complex > component CGI121 (1); RNA processing > RNA modification > N6-threonylcarbamoylation > KEOPS/EKC threonylcarbamoyl-AMP synthase complex > component PCC1 (4)

RNA processing > RNA modification > N6-threonylcarbamoylation > KEOPS/EKC threonylcarbamoyl-AMP synthase complex > component KAE1 (2):
LOC18040743, Ciclev10002827m.g

RNA processing > RNA modification > N6-threonylcarbamoylation > KEOPS/EKC threonylcarbamoyl-AMP synthase complex > component BUD32 (1):
LOC18047166

RNA processing > RNA modification > N6-threonylcarbamoylation > KEOPS/EKC threonylcarbamoyl-AMP synthase complex > component CGI121 (1):
LOC18035303

RNA processing > RNA modification > N6-threonylcarbamoylation > KEOPS/EKC threonylcarbamoyl-AMP synthase complex > component PCC1 (4):
- Ciclev10023204m.g
- Ciclev10023496m.g
- Ciclev10024526m.g
- LOC18047268 (uncharacterized LOC18047268)
